Protein biosynthesis > ribosome biogenesis > large ribosomal subunit (LSU) > LSU processome > pre-60S ribosomal subunit nuclear assembly
Acer truncatum, MapMan bin assignment (PLAZA 5.0)

Identifier: 17.1.2.2.1
Parent bin: Protein biosynthesis > ribosome biogenesis > large ribosomal subunit (LSU) > LSU processome
Child terms with annotated genes: Protein biosynthesis > ribosome biogenesis > large ribosomal subunit (LSU) > LSU processome > pre-60S ribosomal subunit nuclear assembly > assembly factor (SSF1) (1); Protein biosynthesis > ribosome biogenesis > large ribosomal subunit (LSU) > LSU processome > pre-60S ribosomal subunit nuclear assembly > PES-BOP1-WDR12 (PeBoW) complex (3); Protein biosynthesis > ribosome biogenesis > large ribosomal subunit (LSU) > LSU processome > pre-60S ribosomal subunit nuclear assembly > ARPF2-ARRS1 assembly complex (3); Protein biosynthesis > ribosome biogenesis > large ribosomal subunit (LSU) > LSU processome > pre-60S ribosomal subunit nuclear assembly > assembly factor (NLE) (1); Protein biosynthesis > ribosome biogenesis > large ribosomal subunit (LSU) > LSU processome > pre-60S ribosomal subunit nuclear assembly > assembly factor (RID3) (1); Protein biosynthesis > ribosome biogenesis > large ribosomal subunit (LSU) > LSU processome > pre-60S ribosomal subunit nuclear assembly > regulatory GTPase (NOG1) (3); Protein biosynthesis > ribosome biogenesis > large ribosomal subunit (LSU) > LSU processome > pre-60S ribosomal subunit nuclear assembly > regulatory GTPase (NUG2) (1); Protein biosynthesis > ribosome biogenesis > large ribosomal subunit (LSU) > LSU processome > pre-60S ribosomal subunit nuclear assembly > assembly factor (NOP4) (1); Protein biosynthesis > ribosome biogenesis > large ribosomal subunit (LSU) > LSU processome > pre-60S ribosomal subunit nuclear assembly > assembly factor (NSA1) (1); Protein biosynthesis > ribosome biogenesis > large ribosomal subunit (LSU) > LSU processome > pre-60S ribosomal subunit nuclear assembly > assembly factor (RPF1) (1); Protein biosynthesis > ribosome biogenesis > large ribosomal subunit (LSU) > LSU processome > pre-60S ribosomal subunit nuclear assembly > assembly factor (EBP2) (1); Protein biosynthesis > ribosome biogenesis > large ribosomal subunit (LSU) > LSU processome > pre-60S ribosomal subunit nuclear assembly > assembly factor (NOP16) (1); Protein biosynthesis > ribosome biogenesis > large ribosomal subunit (LSU) > LSU processome > pre-60S ribosomal subunit nuclear assembly > assembly factor (NOP15) (2); Protein biosynthesis > ribosome biogenesis > large ribosomal subunit (LSU) > LSU processome > pre-60S ribosomal subunit nuclear assembly > assembly factor (SMO4) (1); Protein biosynthesis > ribosome biogenesis > large ribosomal subunit (LSU) > LSU processome > pre-60S ribosomal subunit nuclear assembly > regulatory GTPase (NUG1/NSN1) (1)

Protein biosynthesis > ribosome biogenesis > large ribosomal subunit (LSU) > LSU processome > pre-60S ribosomal subunit nuclear assembly > assembly factor (SSF1) (1):
- Atru.chr5.901

Protein biosynthesis > ribosome biogenesis > large ribosomal subunit (LSU) > LSU processome > pre-60S ribosomal subunit nuclear assembly > PES-BOP1-WDR12 (PeBoW) complex (3):
Atru.chr6.2388, Atru.chr6.762, Atru.chr8.461

Protein biosynthesis > ribosome biogenesis > large ribosomal subunit (LSU) > LSU processome > pre-60S ribosomal subunit nuclear assembly > ARPF2-ARRS1 assembly complex (3):
Atru.chr7.1220, Atru.chr7.278, Atru.chr8.1634

Protein biosynthesis > ribosome biogenesis > large ribosomal subunit (LSU) > LSU processome > pre-60S ribosomal subunit nuclear assembly > assembly factor (NLE) (1):
- Atru.chr11.2590

Protein biosynthesis > ribosome biogenesis > large ribosomal subunit (LSU) > LSU processome > pre-60S ribosomal subunit nuclear assembly > assembly factor (RID3) (1):
- Atru.chr13.711

Protein biosynthesis > ribosome biogenesis > large ribosomal subunit (LSU) > LSU processome > pre-60S ribosomal subunit nuclear assembly > regulatory GTPase (NOG1) (3):
Atru.chr11.1490, Atru.chr3.2732, Atru.chr11.1457

Protein biosynthesis > ribosome biogenesis > large ribosomal subunit (LSU) > LSU processome > pre-60S ribosomal subunit nuclear assembly > regulatory GTPase (NUG2) (1):
- Atru.chr2.2716

Protein biosynthesis > ribosome biogenesis > large ribosomal subunit (LSU) > LSU processome > pre-60S ribosomal subunit nuclear assembly > assembly factor (NOP4) (1):
- Atru.chr5.3088

Protein biosynthesis > ribosome biogenesis > large ribosomal subunit (LSU) > LSU processome > pre-60S ribosomal subunit nuclear assembly > assembly factor (NSA1) (1):
Atru.chr3.3406

Protein biosynthesis > ribosome biogenesis > large ribosomal subunit (LSU) > LSU processome > pre-60S ribosomal subunit nuclear assembly > assembly factor (RPF1) (1):
Atru.chr5.804

Protein biosynthesis > ribosome biogenesis > large ribosomal subunit (LSU) > LSU processome > pre-60S ribosomal subunit nuclear assembly > assembly factor (EBP2) (1):
Atru.chr1.637

Protein biosynthesis > ribosome biogenesis > large ribosomal subunit (LSU) > LSU processome > pre-60S ribosomal subunit nuclear assembly > assembly factor (NOP16) (1):
Atru.chr5.1162

Protein biosynthesis > ribosome biogenesis > large ribosomal subunit (LSU) > LSU processome > pre-60S ribosomal subunit nuclear assembly > assembly factor (NOP15) (2):
Atru.chr10.1244, Atru.chr12.969

Protein biosynthesis > ribosome biogenesis > large ribosomal subunit (LSU) > LSU processome > pre-60S ribosomal subunit nuclear assembly > assembly factor (SMO4) (1):
Atru.chr12.137

Protein biosynthesis > ribosome biogenesis > large ribosomal subunit (LSU) > LSU processome > pre-60S ribosomal subunit nuclear assembly > regulatory GTPase (NUG1/NSN1) (1):
- Atru.chr3.3177
